# Nucleotide metabolism > pyrimidines > catabolism > dihydropyrimidine dehydrogenase (PYD1)

Organism: Marchantia polymorpha
Source: MapMan bin assignment (MapMan store resource 538)

Genes assigned to this bin (1):
- mapoly0033s0018

Identifier: 6.2.4.3
Parent bin: Nucleotide metabolism > pyrimidines > catabolism
